Organism: Micractinium conductrix. Proteins placed by automatic annotation (unreviewed entries).

Sub-pathway: isopentenyl diphosphate from 1-deoxy-D-xylulose 5-phosphate
Step 1 of 6: 1-deoxy-D-xylulose-5-phosphate reductoisomerase (EC 1.1.1.267). Genes: C2E20_4055 (A0A2P6VFG6)
  2-C-methyl-D-erythritol 4-phosphate + NADP(+) = 1-deoxy-D-xylulose 5-phosphate + NADPH + H(+) [RHEA:13717]
Step 4 of 6: 2-C-methyl-D-erythritol 2,4-cyclodiphosphate synthase (EC 4.6.1.12). Genes: C2E20_4787 (A0A2P6VCR1)
  4-CDP-2-C-methyl-D-erythritol 2-phosphate = 2-C-methyl-D-erythritol 2,4-cyclic diphosphate + CMP [RHEA:23864]

Pathway: isopentenyl diphosphate biosynthesis via DXP pathway (isoprenoid biosynthesis) in Micractinium conductrix.
